One CAZy family.
Mechanism: Retaining (inferred) e
Clan: GH-A
3D Structure Status: ( β / α ) 8 barrel
Catalytic Nucleophile/Base: Glu (experimental)
Catalytic Proton Donor: Glu (inferred)

Activities (name, then the residues and bonds around the reacting bond, then the reactant):
EC 3.2.1.23: b-galactosidase [bDGalp 1,X alcohol H2O
EC 3.2.1.165: chitosan exo-b-1,4-N-glucosaminase [bDGlcpN 1,4 bDGlcpN 1,4 bDGlcpN H2O
EC 3.2.1.-: antigen exo-b-1,3-galactosidase [bDGalp 1,3 DGlcpNAc 1,X alcohol H2O
EC 3.2.1.-: galactan exo-b-1,4-galactosidase [bDGalp 1,4 bDGalp 1,4 bDGalp H2O
EC 2.4.1.391: b-1,2-glucan synthetase (elongation) bDGlcp 1,2 bDGlcp 1,2 bDGlcp e-1,2-bDGlcp
EC 3.2.1.-: galactooligosaccharide exo-b-1,2-galactosidase [bDGalp 1,2 bDGalp 1,2 bDGalp H2O
Characterized enzymes:
β-galactosidase (DabGal; DKAM_0402), EC 3.2.1.23 - Desulfurococcus amylolyticus 1221n; GenBank ACL10728.1; UniProt B8D3P7; PDB 8QQH, 8UID
exo-β-glucosaminidase (BglC;PH0511.1;PH0511), EC 3.2.1.165 - Pyrococcus horikoshii OT3; GenBank BAA29599.1; UniProt O58247; PDB 5GSL
exo-β-glucosaminidase (GlmA; GlmATK; TK-Glm; TK1754), EC 3.2.1.165 - Thermococcus kodakarensis KOD1; GenBank BAC82164.1; UniProt Q76HN4; PDB 5GSM
β-galactosidase (Amuc_0771; Am0874), EC 3.2.1.23 - Akkermansia muciniphila ATCC BAA-835; GenBank ACD04606.1; UniProt B2UQ71
β-galactosidase (Amuc_1686), EC 3.2.1.23 - Akkermansia muciniphila ATCC BAA-835; GenBank ACD05504.1; UniProt B2UM60
β-galactosidase, EC 3.2.1.23 - Arthrobacter sp.; GenBank AAC45218.1; UniProt P96567
β-galactosidase (BT0290; BT_0290), EC 3.2.1.23 - Bacteroides thetaiotaomicron VPI-5482; GenBank AAO75397.1; UniProt Q8AB22; PDB 3D3A, 6EON
β-galactosidase (BT4160;BT_4160), EC 3.2.1.23 - Bacteroides thetaiotaomicron VPI-5482; GenBank AAO79265.1; UniProt Q8A061
β-1,2-galactosidase (BXY_22780) (partial), EC 3.2.1.- - Bacteroides xylanisolvens XB1A; GenBank CBK67349.1; UniProt D6CYU7; PDB 8Z43, 8Z47, 8Z48
β-galactosidase (BgaC), EC 3.2.1.23 - Carnobacterium maltaromaticum; GenBank AAL27306.1; UniProt Q93DW7
β-galactosidase 35A (CjBgl35A;CJA_2707) (Bgl35A), EC 3.2.1.23 - Cellvibrio japonicus Ueda107; GenBank ACE85180.1; UniProt B3PBE0; PDB 4D1I, 4D1J, 5JAW, 6TBF, 6TBG, 6TBH, 6TBI, 6TBJ, 6TBK, 8PEJ
β-1,2-glucooligosaccharide:β-glucosyltransferase (IaSGT; IALB_1185), EC 2.4.1.391 - Ignavibacterium album JCM 16511; GenBank AFH48896.1; UniProt I0AIT9; PDB 7VKW, 7VKX, 7VKY, 7VKZ, 7VL0, 7VL1, 7VL2, 7VL3, 7VL4, 7VL5, 7VL6, 7VL7, 7X87
β-galactosidase (LzBgal35A; FEI14_06495) (Bgal35A), EC 3.2.1.23 - Lacticaseibacillus zeae CRBIP24.58; GenBank TLF42530.1; UniProt A0A5R8LYW9
β-1,3-galactosidase (LBCZ_0230), EC 3.2.1.- - Lactobacillus casei subsp. casei ATCC 393; GenBank BAN73398.1; UniProt A0A5R8LFD3, A0AAD1ERL1; PDB 8H25
β-galactosidase (BgaC; β-Gal-3), EC 3.2.1.23 - Niallia circulans ATCC 31382; GenBank BAA21669.1; UniProt O31341; PDB 4MAD
β-galactosidase (GalF), EC 3.2.1.23 - Paenibacillus thiaminolyticus; GenBank CAZ44333.1; UniProt C7U109
β-galactosidase (BgaC;SPD0065;SPD_0065), EC 3.2.1.23 - Streptococcus pneumoniae D39; GenBank ABJ55509.1; UniProt A0A0H2ZQE5, Q04N11
β-1,3-galactosidase (BgaC), EC 3.2.1.23, 3.2.1.- - Streptococcus pneumoniae R6; GenBank AAK98863.1; UniProt Q8DRL4
β-1,3-galactosidase (BgaC;SP0060), EC 3.2.1.23 - Streptococcus pneumoniae TIGR4; GenBank AAK74249.1; UniProt A0A0H2UN19, Q97T90; PDB 4E8C, 4E8D
β-galactosidase (BgaC;SSU05_0449), EC 3.2.1.23, 3.2.1.- - Streptococcus suis 05ZYH33; GenBank ABP89415.1; UniProt A4VTH6
β-galactosidase 35A (Bga35A; BgA; Cst_c22720), EC 3.2.1.23 - Thermoclostridium stercorarium subsp. stercorarium DSM 8532; GenBank AGC69232.1; UniProt L7VR11
β-galactosidase (Gal35I;GalC), EC 3.2.1.23 - Xanthomonas campestris pv. campestris; GenBank AAP86763.1; UniProt Q6X1E5
β-galactosidase (GalD), EC 3.2.1.23 - Xanthomonas campestris pv. campestris; GenBank ABA39423.1; UniProt Q0H932
β-galactosidase (XC1214; XC_1214), EC 3.2.1.23 - Xanthomonas campestris pv. campestris str. 8004; GenBank AAY48283.1; UniProt A0A0H2X5I1
β-galactosidase (Bga;NixL;XCC2895), EC 3.2.1.23 - Xanthomonas campestris pv. campestris str. ATCC 33913; GenBank AAM42167.1; UniProt Q8P6S0; PDB 8FA5
β-galactosidase (XacGalD; XAC1772), EC 3.2.1.23 - Xanthomonas citri pv. citri str. 306; GenBank AAM36636.1; UniProt A0A7S6Z096, A0A9X6GJQ7, A0AAI7ZEX2, Q8PLM3; PDB 7KMN, 7KMO
β-galactosidase (BGA;BgaX), EC 3.2.1.23 - Xanthomonas phaseoli pv. manihotis; GenBank AAC41485.1; UniProt P48982
β-galactosidase (Bgal12; Gal-12; At4g26140), EC 3.2.1.23 - Arabidopsis thaliana; GenBank CAB39679.1; UniProt A0A1P8B827, A0A1P8B828, A0A1P8B829, A0A1P8B834, A0A1P8B849, A0A654FSX5, Q9SCV0
xyloglucan β-galactosidase (Bgal10; AtBGAL10; At5g63810), EC 3.2.1.23 - Arabidopsis thaliana; GenBank CAB64746.1; UniProt A0A654GDW4, Q0WQB3, Q9FN08, Q9SCV2
β-galactosidase (Bgal6; Mum2; At5g63800), EC 3.2.1.23 - Arabidopsis thaliana; GenBank CAB64742.1; UniProt A0A178URV0, Q93YP1, Q9FFN4, Q9SCV6
β-galactosidase (Bgal5; Gal-5; At1g45130), EC 3.2.1.23 - Arabidopsis thaliana; GenBank CAB64741.1; UniProt A0A1P8AMY9, Q93Z63, Q9MAJ7, Q9SCV7
β-galactosidase (Bgal4; Gal-4; AtBGAL4; At5g56870), EC 3.2.1.23 - Arabidopsis thaliana; GenBank BAA97206.1; UniProt A0A654GBW8, B9DHZ0, Q56ZL0, Q9SCV8
β-galactosidase (Bgal3; Gal-3; At4g36360), EC 3.2.1.23 - Arabidopsis thaliana; GenBank CAB64739.1; UniProt A0A178UZW3, Q42150, Q56WA4, Q9SCV9
β-galactosidase (Bgal2; Glα-2; At3g52840), EC 3.2.1.23 - Arabidopsis thaliana; GenBank CAB64738.1; UniProt A0A1I9LM56, A0A654FFD6, Q8H7H7, Q9LFA6
β-galactosidase (Bgal1; Gal-1; At3g13750), EC 3.2.1.23 - Arabidopsis thaliana; GenBank BAB01923.1; UniProt B9DI45, Q0WKW5, Q8H7H4, Q8RWC1, Q9SCW1
β-galactosidase, EC 3.2.1.23 - Arion vulgaris; GenBank CEK83299.1; UniProt A0A0B7AQJ9
β-galactosidase (LacB), EC 3.2.1.23 - Aspergillus candidus 88; GenBank CAD24293.1; UniProt Q8TFE6
β-galactosidase A (LacA) (partial), EC 3.2.1.23 - Aspergillus nidulans A713; GenBank AGS42422.1; UniProt T1SCX8
β-galactosidase B (LacB) (partial), EC 3.2.1.23 - Aspergillus nidulans A713; GenBank AGS42423.1; UniProt T1SCI0
β-galactosidase A (LacA) (partial), EC 3.2.1.23 - Aspergillus niger ATCC 1015; GenBank AGS42424.1; UniProt T1SCG0
β-galactosidase (LacA; An01g12150), EC 3.2.1.23 - Aspergillus niger CBS 513.88; GenBank CAK44114.1; UniProt A2QAN3; PDB 5IFP, 5IFT, 5IHR, 5JUV, 5MGC, 5MGD
β-galactosidase (LacA), EC 3.2.1.23 - Aspergillus niger VTT D80144; GenBank AAA32696.1; UniProt P29853
β-galactosidase (Lac), EC 3.2.1.23 - Aspergillus oryzae 112; GenBank AHI44625.1; UniProt W5ZSH9
β-galactosidase (Ao-β-Gal;LacA;AO090012000445), EC 3.2.1.23 - Aspergillus oryzae RIB40; GenBank BAE60622.1; UniProt Q2UCU3; PDB 4IUG
β-galactosidase (APGL), EC 3.2.1.23 - Aspergillus phoenicis AS.3.3143; GenBank AAY21925.1; UniProt Q4ZHV7
β-galactosidase (BgalA), EC 3.2.1.23 - Bispora sp. MEY-1; GenBank ACR78153.1; UniProt C7SLY9
β-galactosidase (Glb1), EC 3.2.1.23 - Canis lupus familiaris; GenBank AAE53102.1; UniProt Q5UD52, Q670P7, Q670P9, Q670Q3, Q6DW09, Q6DWK1, Q9TRY9
β-galactosidase (Pbg1;Bg1), EC 3.2.1.23 - Capsicum annuum; GenBank AAK40304.1; UniProt Q8LP12, Q93XM4
β-galactosidase (CpGAL;CanBGal-5), EC 3.2.1.23 - Cicer arietinum; GenBank CAA10128.1; UniProt Q9ZRV9
β-galactosidase (bIII-Gal;CanBGal-3), EC 3.2.1.23 - Cicer arietinum; GenBank CAA06309.1; UniProt O65736
β-galactosidase (BgaL; CaβGal), EC 3.2.1.23 - Coffea arabica; GenBank ADX59436.1; UniProt F1CGY8
β-galactosidase (Glb1;Bgal ), EC 3.2.1.23 - Felis catus; GenBank AAB81350.1; UniProt O19015
β-galactosidase 3 (FabGal3), EC 3.2.1.23 - Fragaria x ananassa; GenBank CAC44502.1; UniProt Q93X56
β-galactosidase 2 (FabGal2), EC 3.2.1.23 - Fragaria x ananassa; GenBank CAC44501.1; UniProt Q93X57
β-galactosidase 1 (FabGal1), EC 3.2.1.23 - Fragaria x ananassa; GenBank CAC44500.1; UniProt Q93X58
β-galactosidase (Glb1), EC 3.2.1.23 - Homo sapiens; GenBank AAA51819.1; UniProt B7Z5H9, B7Z6Q5, P16278, P16279, Q53G40, Q53H18; PDB 3THC, 3THD, 3WEZ, 3WF0, 3WF1, 3WF2, 3WF3, 3WF4
β-galactosidase (Bgal1), EC 3.2.1.23 - Linum usitatissimum; GenBank AEG76892.1; UniProt F6LC68
β-galactosidase isoform X4 (Loc105340763), EC 3.2.1.23 - Magallana gigas; GenBank XP_034310761.1
β-galactosidase, EC 3.2.1.23 - Malus domestica; GenBank AAA62324.1; UniProt P48981
β-galactosidase (Glb1), EC 3.2.1.23 - Mus musculus; GenBank AAA37293.1; UniProt P23780, Q3TAW7, Q8C659, Q8C847, Q8C9H8, Q8K131, Q99KV2; PDB 7KDV
β-galactosidase 8 (BGAL1; NbS00024332g0007), EC 3.2.1.23 - Nicotiana benthamiana; GenBank XEF33717.1
β-galactosidase (OsBgal1;Os03g0165400), EC 3.2.1.23 - Oryza sativa Japonica Group; GenBank AAM22973.1; UniProt A0A0P0VTJ4, B7EST9, B8ANX7, Q10RB4
β-galactosidase (OsBGal2;Os06g0573600), EC 3.2.1.23 - Oryza sativa Japonica Group; GenBank BAD61846.1; UniProt A0A0P0WY55, A0A0P0WYA9, Q5Z7L0
β-galactosidase (OsBgal8; Os03g0255100), EC 3.2.1.23 - Oryza sativa Japonica Group; GenBank BAF11505.1; UniProt A0A0N7KGY6, B7EDJ0, Q10NX8
β-galactosidase (BgaS), EC 3.2.1.23 - Penicillium canescens VKPM F178; GenBank CAA49852.2; UniProt Q12660
exo-β-1,4-galactanase (Galx35C;PcGALX35C), EC 3.2.1.- - Penicillium chrysogenum 31B; GenBank BAM09150.1; UniProt I0IV51
β-galactosidase / galactoligosaccharide synthase, EC 3.2.1.23 - Penicillium expansum F3; GenBank ACD75821.1; UniProt B8QGZ3
β-galactosidase (PoβGal35A; PDE_00282) (Gal35A), EC 3.2.1.23 - Penicillium oxalicum 114-2; GenBank EPS25349.1; UniProt S7Z5H6
β-galactosidase (Lac), EC 3.2.1.23 - Penicillium sp.; GenBank CAF32457.1; UniProt Q700S9; PDB 1TG7, 1XC6
β-galactosidase (Av-Gal1), EC 3.2.1.23 - Persea americana; GenBank BAB83260.1; UniProt Q8W3Y6
β-galactosidase (Gal1;Pp-Gal1;JP-Gal), EC 3.2.1.23 - Pyrus pyrifolia; GenBank BAB21492.1; UniProt Q9AYS1
exo-β-1,3-,1,6-galactosidase / β-galactosidase (RsBGal1), EC 3.2.1.23 - Raphanus sativus; GenBank BAD20774.2; UniProt Q6L619
β-galactosidase (GAL1), EC 3.2.1.23 - Sandersonia aurantiaca; GenBank AAQ21369.1; UniProt Q6EM02
β-galactosidase II / β-galactosidase 4 / exo-β-1,4-galactanase (Tbg4;TBG4), EC 3.2.1.23 - Solanum lycopersicum; GenBank AAC25984.1; UniProt E3UVW6, O81100; PDB 3W5F, 3W5G, 6IK5, 6IK6, 6IK7, 6IK8
β-galactosidase 1 / exo-β-1,4-galactanase (Tbg1), EC 3.2.1.23 - Solanum lycopersicum; GenBank AAF21626.1; UniProt P48980, Q546T5
β-galactosidase 5 / exo-β-1,3/6-galactanase (Tbg5;STBG5), EC 3.2.1.23 - Solanum lycopersicum; GenBank AAF70824.1; UniProt E3UVW7, Q9LLT0
β-galactosidase (GalA;PaGalA), EC 3.2.1.23 - Talaromyces aerugineus GY701 / CGMCC 2733; GenBank ADW66246.1; UniProt G8ZAH2
β-galactosidase (BgaL), EC 3.2.1.23 - Tetracladium sp. isolate T11_2_10C; GenBank XHN97522.1
β-galactosidase (TtbGal1; THITE_2047729), EC 3.2.1.23 - Thermothielavioides terrestris NRRL 8126; GenBank AEO66390.1; UniProt G2QZR1
β-galactosidase / galacto-β-galactanase (Bga1), EC 3.2.1.23 - Trichoderma reesei; GenBank CAD70669.1; UniProt Q70SY0; PDB 3OG2, 3OGR, 3OGS, 3OGV
xyloglucan-specific β-galactosidase, EC 3.2.1.23 - Tropaeolum majus; GenBank CAW88932.1

Name of this entry: Glycoside Hydrolase family GH35.